# RNA biosynthesis > transcriptional regulation > transcriptional co-activator (P15)

Organism: Davidia involucrata
Source: MapMan bin assignment (PLAZA 5.0)

Genes assigned to this bin (2):
- Dinv04452
- Dinv37513

Identifier: 15.5.53
Parent bin: RNA biosynthesis > transcriptional regulation
